# Novobiocin biosynthesis - Tannerella serpentiformis
KEGG pathway toh00401
Organism: Tannerella serpentiformis (Prokaryotes > Bacteria > Bacteroidota > Tannerella)
Genes are placed on KEGG's reference pathway by orthology. The organism may not use every step.
Only part of this genome's gene assignments is listed here.
Class: Metabolism > Biosynthesis of other secondary metabolites

Reactions:
L-Tyrosine <=> 3-(4-Hydroxyphenyl)pyruvate. L-Tyrosine + 2-Oxoglutarate <=> 3-(4-Hydroxyphenyl)pyruvate + L-Glutamate (R00734, EC 2.6.1.1). Catalysed by aspartate aminotransferase: BCB71_03020, BCB71_09280.
